LPS core biosynthesis in Pseudomonas syringae pv. syringae B728a

Class: Bacterial outer membrane biogenesis. Proteins placed by automatic annotation (unreviewed entries).

Member: lipid IVA 3-deoxy-D-manno-octulosonic acid transferase (EC 2.4.99.12). Genes: Psyr_0542 (Q4ZZ10)
  lipid IVA (E. coli) + CMP-3-deoxy-beta-D-manno-octulosonate = alpha-Kdo-(2->6)-lipid IVA (E. coli) + CMP + H(+) [RHEA:28066]
Other members. Genes: Psyr_0523 (Q4ZZ29)
